Porphyrin metabolism - Myroides odoratus
KEGG pathway moa00860
Organism: Myroides odoratus (Prokaryotes > Bacteria > Bacteroidota > Myroides)
Genes are placed on KEGG's reference pathway by orthology. The organism may not use every step.
Class: Metabolism > Metabolism of cofactors and vitamins

[Heme biosynthesis, plants and bacteria, glutamate => heme (module M00121, complete in this genome)]
1) L-Glutamate => L-Glutamyl-tRNA(Glu). tRNA(Glu) + L-Glutamate + ATP <=> L-Glutamyl-tRNA(Glu) + Diphosphate + AMP (R05578, EC 6.1.1.17). Catalysed by glutamyl-tRNA synthetase: I6I89_16810.
2) L-Glutamyl-tRNA(Glu) => (S)-4-Amino-5-oxopentanoate. L-Glutamyl-tRNA(Glu) + NADPH + H+ <=> (S)-4-Amino-5-oxopentanoate + tRNA(Glu) + NADP+ (R04109, EC 1.2.1.70). Catalysed by glutamyl-tRNA reductase: hemA (I6I89_17800).
3) (S)-4-Amino-5-oxopentanoate => 5-Aminolevulinate. 5-Aminolevulinate <=> (S)-4-Amino-5-oxopentanoate (R02272, EC 5.4.3.8). Catalysed by glutamate-1-semialdehyde 2,1-aminomutase: hemL (I6I89_00550).
4) 5-Aminolevulinate => Porphobilinogen. 2 5-Aminolevulinate <=> Porphobilinogen + 2 H2O (R00036, EC 4.2.1.24). Catalysed by porphobilinogen synthase: hemB (I6I89_17830).
5) Porphobilinogen => Hydroxymethylbilane. 4 Porphobilinogen + H2O <=> Hydroxymethylbilane + 4 Ammonia (R00084, EC 2.5.1.61). Catalysed by hydroxymethylbilane synthase: hemC (I6I89_17805).
6) Hydroxymethylbilane => Uroporphyrinogen III. Hydroxymethylbilane <=> Uroporphyrinogen III + H2O (R03165, EC 4.2.1.75). Catalysed by uroporphyrinogen-III synthase: I6I89_17810, I6I89_00090.
7) Uroporphyrinogen III => Coproporphyrinogen III. Uroporphyrinogen III <=> Coproporphyrinogen III + 4 CO2 (R03197, EC 4.1.1.37). Catalysed by uroporphyrinogen decarboxylase: hemE (I6I89_17815).
8) Coproporphyrinogen III => Protoporphyrinogen IX. Coproporphyrinogen III + Oxygen <=> Protoporphyrinogen IX + 2 CO2 + 2 H2O (R03220, EC 1.3.3.3). Catalysed by coproporphyrinogen III oxidase: hemF (I6I89_17825). Alternatively: Coproporphyrinogen III + 2 S-Adenosyl-L-methionine <=> Protoporphyrinogen IX + 2 CO2 + 2 L-Methionine + 2 5'-Deoxyadenosine (R06895, EC 1.3.98.3). Catalysed by oxygen-independent coproporphyrinogen III oxidase: hemN (I6I89_06875).
9) Protoporphyrinogen IX => Protoporphyrin. Protoporphyrinogen IX + 3 Acceptor <=> Protoporphyrin + 3 Reduced acceptor (R12605, EC 1.3.99.-). Catalysed by protoporphyrinogen IX oxidase: I6I89_17785.
10) Protoporphyrin => Heme. Protoporphyrin + Fe2+ <=> Heme + 2 H+ (R00310, EC 4.98.1.1). Catalysed by protoporphyrin/coproporphyrin ferrochelatase: hemH (I6I89_17790).

[Further reactions]
Cob(II)yrinate a,c diamide => Adenosyl cobyrinate a,c diamide. 2 ATP + 2 Cob(II)yrinate a,c diamide + [Reduced NADPH---hemoprotein reductase] <=> 2 Triphosphate + 2 Adenosyl cobyrinate a,c diamide + [Oxidized NADPH---hemoprotein reductase] (R12184, EC 2.5.1.17). Catalysed by cob(I)alamin adenosyltransferase: I6I89_03005.
Coproporphyrin III => Fe-coproporphyrin III. Fe-coproporphyrin III + 2 H+ <=> Coproporphyrin III + Fe2+ (R11329, EC 4.99.1.9). Catalysed by protoporphyrin/coproporphyrin ferrochelatase: hemH.
Cob(I)yrinate a,c diamide => Adenosyl cobyrinate a,c diamide. Cob(I)yrinate a,c diamide + ATP <=> Adenosyl cobyrinate a,c diamide + Triphosphate (R05220, EC 2.5.1.17). Catalysed by cob(I)alamin adenosyltransferase: I6I89_03005.
Uroporphyrinogen I => Coproporphyrinogen I. Uroporphyrinogen I <=> Coproporphyrinogen I + 4 CO2 (R04972, EC 4.1.1.37). Catalysed by uroporphyrinogen decarboxylase: hemE.
Heme => Heme O. Heme + H2O + trans,trans-Farnesyl diphosphate <=> Heme O + Diphosphate (R07411, EC 2.5.1.141). Catalysed by heme o synthase: cyoE (I6I89_14140).
Heme O => Heme A. Heme O + H2O + 2 Acceptor <=> Heme A + 2 Reduced acceptor (R07412, EC 1.17.99.9). Catalysed by heme a synthase: I6I89_09255.
Heme => Biliverdin-IX-delta + Fe2+. Heme + 3 Reduced acceptor + 3 Oxygen <=> Biliverdin-IX-delta + CO + Fe2+ + 3 Acceptor + 3 H2O (R11816, EC 1.14.99.58). Catalysed by heme oxygenase (biliverdin-IX-beta and delta-forming): I6I89_03110.
Heme => Biliverdin-IX-beta + Fe2+. Heme + 3 Reduced acceptor + 3 Oxygen <=> Biliverdin-IX-beta + CO + Fe2+ + 3 Acceptor + 3 H2O (R11817, EC 1.14.99.58). Catalysed by heme oxygenase (biliverdin-IX-beta and delta-forming): I6I89_03110.
Cob(I)alamin => Cobamide coenzyme. ATP + Cob(I)alamin <=> Triphosphate + Cobamide coenzyme (R01492, EC 2.5.1.17). Catalysed by cob(I)alamin adenosyltransferase: I6I89_03005.
Cobinamide => Adenosyl cobinamide. ATP + Cobinamide <=> Triphosphate + Adenosyl cobinamide (R07268, EC 2.5.1.17). Catalysed by cob(I)alamin adenosyltransferase: I6I89_03005.

[Modules complete in this genome]
Heme biosynthesis, plants and bacteria, glutamate => heme (M00121)
